Regulon: Pbr011973.1 targets
Species: Pyrus bretschneideri
Database: PlantRegMap
Method: promoter scan with the factor's binding motif, no further support

Genes with the motif in their promoter (197):
Pbr021264.1 Pbr019583.1 Pbr006223.1 Pbr009070.1 Pbr016049.2 Pbr034197.1 Pbr024946.1 Pbr024184.1 Pbr030816.1 Pbr033297.1 Pbr035710.1 Pbr019305.1 Pbr005669.1 Pbr018914.1 Pbr037627.1 Pbr004734.1 Pbr041685.1 Pbr019209.1 Pbr008959.1 Pbr021905.1 Pbr029132.1 Pbr013143.1 Pbr025636.1 Pbr033899.1 Pbr028521.1
Pbr032032.1 Pbr007667.1 Pbr009562.1 Pbr005450.2 Pbr030347.1 Pbr015490.1 Pbr000727.1 Pbr033995.1 Pbr033424.1 Pbr027218.1 Pbr006609.1 Pbr009470.1 Pbr029942.1 Pbr018422.1 Pbr022875.1 Pbr021707.1 Pbr021059.1 Pbr040324.1 Pbr017208.1 Pbr024443.1 Pbr024228.1 Pbr022720.1 Pbr014820.1 Pbr010569.1 Pbr034363.1
Pbr003754.1 Pbr042388.1 Pbr021460.1 Pbr024771.1 Pbr001032.1 Pbr011214.1 Pbr006937.1 Pbr002918.1 Pbr025157.1 Pbr006004.1 Pbr010354.1 Pbr039350.1 Pbr005647.1 Pbr031251.1 Pbr000702.1 Pbr030479.1 Pbr021507.1 Pbr021470.1 Pbr018077.1 Pbr025669.1 Pbr006523.1 Pbr000380.1 Pbr005350.1 Pbr026168.1 Pbr015988.1
Pbr007116.1 Pbr009485.1 Pbr000223.1 Pbr009481.1 Pbr027961.1 Pbr021832.2 Pbr010855.1 Pbr014520.1 Pbr033760.1 Pbr040911.1 Pbr021042.1 Pbr028588.1 Pbr028163.1 Pbr002676.1 Pbr042790.1 Pbr010581.1 Pbr016462.1 Pbr041745.1 Pbr024000.1 Pbr003324.1 Pbr034763.1 Pbr015103.1 Pbr031387.1 Pbr003949.1 Pbr008662.1
Pbr020828.1 Pbr017307.1 Pbr010714.1 Pbr042793.1 Pbr039483.2 Pbr038555.1 Pbr035016.2 Pbr014928.1 Pbr013220.1 Pbr016814.1 Pbr015937.1 Pbr042693.1 Pbr024205.1 Pbr006526.1 Pbr035306.1 Pbr029169.1 Pbr026828.1 Pbr013350.1 Pbr030530.1 Pbr031508.1 Pbr007311.1 Pbr022530.1 Pbr041031.1 Pbr002629.1 Pbr003196.1
Pbr011395.1 Pbr013751.1 Pbr007316.1 Pbr017352.1 Pbr015177.1 Pbr025259.1 Pbr014063.15 Pbr035694.1 Pbr034988.1 Pbr039186.1 Pbr012955.1 Pbr008119.2 Pbr034332.1 Pbr009395.1 Pbr026982.1 Pbr024072.1 Pbr042397.1 Pbr041435.1 Pbr024366.2 Pbr042669.1 Pbr014348.1 Pbr026271.1 Pbr036052.1 Pbr024761.1 Pbr003333.1
Pbr003847.1 Pbr027639.1 Pbr027555.2 Pbr036578.1 Pbr015412.1 Pbr023578.1 Pbr015987.1 Pbr009268.1 Pbr037295.1 Pbr011665.1 Pbr026059.1 Pbr041117.1 Pbr042915.1 Pbr005820.1 Pbr014801.1 Pbr022666.1 Pbr031156.1 Pbr011010.1 Pbr022926.1 Pbr007970.1 Pbr017220.1 Pbr003164.1 Pbr027289.1 Pbr020647.1 Pbr035140.1
Pbr007306.1 Pbr003898.1 Pbr012693.1 Pbr013962.1 Pbr013861.1 Pbr024521.1 Pbr035914.1 Pbr026864.1 Pbr014378.1 Pbr022253.1 Pbr034293.1 Pbr014779.1 Pbr028469.1 Pbr037802.1 Pbr041696.1 Pbr005306.1 Pbr037774.1 Pbr028986.1 Pbr018647.1 Pbr001434.1 Pbr041758.1 Pbr028785.1
